S-adenosyl-L-methionine biosynthesis in Sporomusa malonica

Class: Amino-acid biosynthesis. Proteins placed by automatic annotation (unreviewed entries).

Sub-pathway: S-adenosyl-L-methionine from L-methionine
Step 1 of 1: methionine adenosyltransferase (EC 2.5.1.6). Genes: metK (SAMN04488500_10576, A0A1W2A5X3)
  L-methionine + ATP + H2O = S-adenosyl-L-methionine + phosphate + diphosphate [RHEA:21080]
